RNA biosynthesis > RNA polymerase II-dependent transcription > transcription co-activation > MEDIATOR complex > head module > component MED28
Gossypium hirsutum, MapMan bin assignment (PLAZA 5.0)

Identifier: 15.3.4.4.1.9
Parent bin: RNA biosynthesis > RNA polymerase II-dependent transcription > transcription co-activation > MEDIATOR complex > head module

Genes assigned to this bin (2):
- Gohir.A12G129900
- Gohir.D12G133700
